Pathway: Teichoic acid biosynthesis - Flavobacterium humidisoli
KEGG pathway fhu00552
Organism: Flavobacterium humidisoli (Prokaryotes > Bacteria > Bacteroidota > Flavobacterium)
Projected from a reference pathway through KEGG orthologs, so not all of it need apply to this organism.
Class: Metabolism > Glycan biosynthesis and metabolism

Reactions:
di-trans,poly-cis-Undecaprenyl diphosphate => di-trans,poly-cis-Undecaprenyl phosphate. di-trans,poly-cis-Undecaprenyl diphosphate + H2O <=> di-trans,poly-cis-Undecaprenyl phosphate + Orthophosphate (R05627, EC 3.6.1.27). Catalysed by undecaprenyl-diphosphatase: M0M44_03190; undecaprenyl-diphosphatase: M0M44_09170.
